inosine-5'-phosphate biosynthesis I in Ectocarpus subulatus
Subsystem of phaeogem Ectocarpus subulatus, a genome-scale metabolic model of Ectocarpus subulatus. It holds 4 reactions and 8 genes.

1. IMP 1,2-hydrolase (decyclizing) (IMPCYCLOHYDROLASE-RXN)
   IMP + H2O <=> 5-formamido-1-(5-phospho-D-ribosyl)-imidazole-4-carboxamide  (cytosol)
   Genes: EsuBft803_14

2. 10-Formyltetrahydrofolate:5'-phosphoribosyl-5-amino-4- (AICARTRANSFORM-RXN)
   an N10-formyltetrahydrofolate + 5-amino-1-(5-phospho-D-ribosyl)imidazole-4-carboxamide <=> a tetrahydrofolate + 5-formamido-1-(5-phospho-D-ribosyl)-imidazole-4-carboxamide  (cytosol)
   Genes: EsuBft803_14

3. phosphoribosylaminoimidazolesuccinocarboxamide synthase (SAICARSYN-RXN)
   ATP + 5-amino-1-(5-phospho-D-ribosyl)imidazole-4-carboxylate + L-aspartate => H+ + ADP + phosphate + 5'-phosphoribosyl-4-(N-succinocarboxamide)-5-aminoimidazole  (cytosol)
   Genes: (EsuBft135_12) or (EsuBft1139_5) or (EsuBft1139_7) or (EsuBft1139_6)

4. 1-(5'-Phosphoribosyl)-5-amino-4-(N-succinocarboxamide)-imidazole (AICARSYN-RXN)
   5'-phosphoribosyl-4-(N-succinocarboxamide)-5-aminoimidazole => fumarate + 5-amino-1-(5-phospho-D-ribosyl)imidazole-4-carboxamide  (cytosol)
   Genes: (EsuBft1032_6) or (EsuBft59_7 and EsuBft59_6) or (EsuBft59_6)

Genes: EsuBft1032_6, EsuBft59_7, EsuBft59_6, EsuBft803_14, EsuBft135_12, EsuBft1139_5, EsuBft1139_7, EsuBft1139_6